L-phenylalanine biosynthesis in Ascosphaera apis ARSEF 7405

Class: Amino-acid biosynthesis. Proteins placed by automatic annotation (unreviewed entries).

Other members. Genes: AAP_00487 (A0A168DXM5)
